# Quorum sensing - Mucilaginibacter rubeus
KEGG pathway mrub02024
Organism: Mucilaginibacter rubeus (Prokaryotes > Bacteria > Bacteroidota > Mucilaginibacter)
Genes are placed on KEGG's reference pathway by orthology. The organism may not use every step.
Class: Cellular Processes > Cellular community - prokaryotes

Quorum sensing (QS) is a regulatory system that allows bacteria to share information about cell density and adjust gene expression accordingly. All QS bacteria produce and release chemical signal molecules called autoinducers (AIs) that increase in concentration as a function of cell density. The most commonly studied AIs belong to one of the following three categories: acylated homoserine lactones, also referred to as AI-1, used by Gram-negative bacteria; peptide signals, used by Gram-positive bacteria; and AI-2, used by both Gram-negative and Gram-positive bacteria. QS can be divided into at least 4 steps: production of AIs by the bacterial cell; release of AIs, either actively or passively, into the surrounding environment; recognition of AIs by specific receptors; and leading to changes in gene regulation once they exceed a threshold concentration. The processes controlled by QS include virulence, competence, conjugation, antibiotic production, motility, sporulation, and biofilm formation.

Genes:
- DEO27_028525: anthranilate synthase component I family protein [K01657; EC 4.1.3.27]
- DEO27_028530: aminodeoxychorismate/anthranilate synthase component II [K01658; EC 4.1.3.27]
- DEO27_006280: pectate lyase [K01728; EC 4.2.2.2]
- DEO27_016020: hypothetical protein [K20275]
- DEO27_006435: T9SS type B sorting domain-containing protein [K20276]
- DEO27_028540: gliding motility-associated C-terminal domain-containing protein [K20276]
- DEO27_004435: T9SS type B sorting domain-containing protein [K20276]
- DEO27_008865: T9SS type A sorting domain-containing protein [K20276]
- DEO27_009220: T9SS type A sorting domain-containing protein [K20276]
- DEO27_003220: long-chain fatty acid--CoA ligase [K01897; EC 6.2.1.3]
- DEO27_006735: long-chain fatty acid--CoA ligase [K01897; EC 6.2.1.3]
- DEO27_016575: beta-mannosidase [K01218; EC 3.2.1.78]
- DEO27_011130: glycosyl hydrolase family 26 [K01218; EC 3.2.1.78]
- ribD (DEO27_010335): bifunctional diaminohydroxyphosphoribosylaminopyrimidine deaminase/5-amino-6-(5-phosphoribosylamino)uracil reductase RibD [K11752; EC 3.5.4.26, 1.1.1.193]
- DEO27_006680: efflux transporter outer membrane subunit [K18139]
- DEO27_012200: TolC family protein [K18139]
- DEO27_012450: efflux transporter outer membrane subunit [K18139]
- DEO27_012505: TolC family protein [K18139]
- DEO27_023240: ABC transporter substrate-binding protein [K02035]
- DEO27_001090: ABC transporter permease [K02033]
- DEO27_025725: ABC transporter permease [K02034]
- DEO27_007660: ABC transporter ATP-binding protein [K02031, K02032]
- yidC (DEO27_005410): membrane protein insertase YidC [K03217]
- DEO27_005225: protein translocase subunit SecDF [K12257]
- secE (DEO27_018890): preprotein translocase subunit SecE [K03073]
- secG (DEO27_020180): preprotein translocase subunit SecG [K03075]
- secY (DEO27_029930): preprotein translocase subunit SecY [K03076]
- yajC (DEO27_018005): preprotein translocase subunit YajC [K03210]
- secA (DEO27_023255): preprotein translocase subunit SecA [K03070; EC 7.4.2.8]
- ftsY (DEO27_023415): signal recognition particle-docking protein FtsY [K03110]
- DEO27_025535: signal recognition particle protein [K03106; EC 3.6.5.4]
- DEO27_029680: phospholipase C, phosphocholine-specific [K01114; EC 3.1.4.3]
- DEO27_015185: hypothetical protein [K20483; EC 3.13.2.4]
- DEO27_015200: hypothetical protein [K20483; EC 3.13.2.4]
- DEO27_021225: hypothetical protein [K20483; EC 3.13.2.4]
- DEO27_028130: hypothetical protein [K20483; EC 3.13.2.4]
- DEO27_021660: hypothetical protein [K20483; EC 3.13.2.4]
- DEO27_003615: hypothetical protein [K20483; EC 3.13.2.4]

Compounds on the reference map, across all species:
Oxygen; Orthophosphate; Sulfate; Succinate semialdehyde; 4-Aminobutanoate; L-Noradrenaline; L-Adrenaline; L-Fucose; N-Butyryl-L-homoserine lactone; N-(3-Oxooctanoyl)homoserine lactone; N-Heptanoylhomoserine lactone; N-(3-Hydroxy-7-cis-tetradecenoyl)homoserine lactone; 2-Heptyl-3-hydroxy-quinolone; AI-2; 3',5'-Cyclic diGMP; CAI-1; N-Acyl-L-homoserine lactone; cis-11-Methyl-2-dodecenoic acid; 2-Heptyl-4(1H)-quinolone; N-(4-Coumaroyl)-L-homoserine lactone; (4S)-4-Hydroxy-5-phosphooxypentane-2,3-dione; N-(3-Hydroxybutanoyl)-L-homoserine lactone; N-Hexanoyl-L-homoserine lactone; N-(3-Oxohexanoyl)-L-homoserine lactone; N-Octanoyl-L-homoserine lactone; N-3-Hydroxyoctanoyl-L-homoserine lactone; N-3-Oxo-dodecanoyl-L-homoserine lactone; cis-2-Dodecenoic acid; AIP-1; CSP; CSP; Blp; SHP2; SHP3; cCF10; iCF10; cAD1; iAD1; ComX pheromone; PhrA pentapeptide; PhrC pentapeptide; PhrE pentapeptide; PhrF pentapeptide; PhrG pentapeptide; PhrH pentapeptide; PhrK pentapeptide; NprX peptide; PapR peptide; AIP-2; AIP-3; AIP-4; AgrD peptide; AgrD1 peptide; GBAP; R-THMF

Related pathways:
- Flagellar assembly
